One subsystem of 2697500.4 (emmamglass/ProbioticsAndWomensHealth), a genome-scale metabolic model of Bhargavaea massiliensis: 33 reactions and 47 genes.
The model file names no subsystems; reactions are grouped by the subsystem or pathway that their identifiers have in BiGG, VMH, KEGG or MetaCyc, so a group may be only a fragment of its pathway.
The model names genes by KEGG entries, such as spae:E2C16_08815. These are probably homologs, not this organism's own genes.

- L-Serine → NH3 + Pyruvate in the cytosol. L-Serine Ammonia-Lyase (EC 4.2.1.13, 4.3.1.17, 4.3.1.19), encoded by spae:E2C16_08815 or spsy:AZE41_15720 or bfd:NCTC4823_00536 or vhl:BME96_13915.
- Pyruvate + L-Serine ⇌ L-Alanine + Hydroxypyruvate in the cytosol. Serine--Pyruvate Aminotransferase (EC 2.6.1.51), encoded by mpar:F7D14_09140 or rbg:BG454_05610.
- NAD + Glycerate ⇌ Hydroxypyruvate + NADH + H+ in the cytosol. D-Glycerate Dehydrogenase (EC 1.1.1.26, 1.1.1.29, 1.1.1.81), encoded by baco:OXB_1311 or hpel:HZS54_15730.
- Glyoxalate + L-Serine ⇌ Glycine + Hydroxypyruvate in the cytosol. Serine--Glyoxylate Aminotransferase (EC 2.6.1.45), encoded by mpar:F7D14_09140 or rbg:BG454_05610.
- Glycine + H+ + Lipoylprotein ⇌ S-Aminomethyldihydrolipoylprotein + CO2 in the cytosol. Glycine-Cleavage Complex (Lipoylprotein), Mitochondrial (EC 1.4.4.2), encoded by play:DNR44_012850 or play:DNR44_012855.
- Tetrahydrofolate + S-Aminomethyldihydrolipoylprotein ⇌ NH3 + 5-10-Methylenetetrahydrofolate + Dihydrolipolprotein in the cytosol. S-Aminomethyldihydrolipoylprotein:(6S)-Tetrahydrofolate Aminomethyltransferase (Ammonia-Forming) (EC 2.1.2.10), encoded by spsy:AZE41_12600.
- L-Serine + Tetrahydrofolate ⇌ H2O + Glycine + 5-10-Methylenetetrahydrofolate in the cytosol. 5,10-Methylenetetrahydrofolate:glycine hydroxymethyltransferase (EC 2.1.2.1), encoded by spae:E2C16_11550.
- Glycine + L-Arginine ⇌ Glycocyamine + Ornithine in the cytosol. Arginine-Glycine Transamidinase (EC 2.1.4.1), encoded by ess:ATZ33_14275.
- L-Glutamate + Glyoxalate ⇌ 2-Oxoglutarate + Glycine in the cytosol. Glycine Transaminase (EC 2.6.1.4, 2.6.1.44), encoded by mpar:F7D14_09140 or rbg:BG454_05610.
- L-Glutamate + L-Aspartate4-semialdehyde ⇌ 2-Oxoglutarate + L-2,4-Diaminobutyrate in the cytosol. L-2,4-diaminobutyrate:2-oxoglutarate 4-aminotransferase (EC 2.6.1.-, 2.6.1.76), encoded by cfu:CFU_2187.
- (2S)-2-acetamido-4-aminobutanoate + H2O ⇌ L-2,4-Diaminobutyrate + Acetate in the cytosol. N2-acetyl-L-2,4-diaminobutanoate amidohydrolase (EC 3.5.1.-, 3.5.1.125), encoded by daa:AKL17_0185.
- Acetyl-CoA + Glycine ⇌ CoA + L-2-Amino-acetoacetate in the cytosol. Acetyl-Coa:Glycine C-Acetyltransferase (EC 2.3.1.29), encoded by spae:E2C16_11870.
- NAD + L-Threonine ⇌ L-2-Amino-acetoacetate + NADH + H+ in the cytosol. L-Threonine:NAD+ oxidoreductase (EC 1.1.1.103), encoded by spib:G8759_17270.
- NAD + Dihydrolipolprotein ⇌ NADH + Lipoylprotein + H+ in the cytosol. dihydrolipoylprotein:NAD+ oxidoreductase (EC 1.8.1.4), encoded by spor:SporoP33_01085 or psyo:PB01_05515 or ppla:BBI15_03485.
- L-Homoserine + ATP → ADP + H+ + O-Phospho-L-homoserine in the cytosol. ATP:L-homoserine O-phosphotransferase (EC 2.7.1.39), encoded by baco:OXB_0992 or amyt:AMYT_1550.
- H2O + O-Phospho-L-homoserine → Phosphate + L-Threonine in the cytosol. O-Phospho-L-homoserine phospho-lyase (adding water) (EC 4.2.3.1, 4.2.99.2), encoded by spsy:AZE41_21910.
- L-Threonine → NH3 + 2-Oxobutyrate in the cytosol. L-serine dehydratase (EC 4.3.1.19), encoded by bfd:NCTC4823_00536 or vhl:BME96_13915.
- NAD + L-Homoserine ⇌ L-Aspartate4-semialdehyde + NADH + H+ in the cytosol. Homoserine Dehydrogenase (EC 1.1.1.3), encoded by psyh:D0S48_11300.
- NADP + L-Homoserine ⇌ NADPH + H+ + L-Aspartate4-semialdehyde in the cytosol. Homoserine Dehydrogenase (EC 1.1.1.3), encoded by psyh:D0S48_11300.
- NADPH + H+ + 4-Phospho-L-aspartate ⇌ NADP + Phosphate + L-Aspartate4-semialdehyde in the cytosol. Aspartate-Semialdehyde Dehydrogenase (EC 1.2.1.11), encoded by kci:CKCE_0405 or spae:E2C16_08365.
- O2 + 2 H+ + Choline + 2 Reducedferredoxin ⇌ Betaine aldehyde + 2 H2O + 2 Oxidizedferredoxin in the cytosol. choline,reduced-ferredoxin:oxygen oxidoreductase (EC 1.14.15.7), encoded by cap:CLDAP_18710.
- H2O + NAD + Betaine aldehyde ⇌ BET + NADH + 2 H+ in the cytosol. Betaine-Aldehyde Dehydrogenase (EC 1.2.1.8), encoded by aace:A0U92_04600.
- H2O + NADP + Betaine aldehyde ⇌ NADPH + 2 H+ + BET in the cytosol. P-Cumic Alcohol:Nadp+ Oxidoreductase (EC 1.2.1.8), encoded by aace:A0U92_04600.
- Ectoine + H2O ⇌ (2S)-2-acetamido-4-aminobutanoate in the cytosol. R09800 (EC 3.5.4.44), encoded by gtn:GTNG_2272 or bkw:BkAM31D_11445 or rel:REMIM1_PC00148.
- L-Serine + H+ + H2S ⇌ H2O + L-Cysteine in the cytosol. L-Serine Hydro-Lyase (Adding Hydrogen Sulfide, L-Cysteine-Forming) (EC 4.2.1.22), encoded by rbd:ALSL_2383 or ial:IALB_2142.
- L-Serine + Homocysteine ⇌ H2O + (2R)-2-azaniumyl-4-{[(2R)-2-azaniumyl-2-carboxylatoethyl]sulfanyl}butanoate in the cytosol. CYSTATHIONINE-BETA-SYNTHASE-RXN (EC 4.2.1.22), encoded by rbd:ALSL_2383 or ial:IALB_2142.
- ATP + L-Aspartate ⇌ 4-Phospho-L-aspartate + ADP in the cytosol. Aspartate Kinase (EC 2.7.2.4), encoded by spor:SporoP33_13705 or baco:OXB_0989.
- NAD + 3-Phosphoglycerate ⇌ 3-Phosphonooxypyruvate + NADH + H+ in the cytosol. Phosphoglycerate Dehydrogenase (EC 1.1.1.95), encoded by baco:OXB_3478.
- L-Serine + Indoleglycerol phosphate ⇌ H2O + L-Tryptophan + Glyceraldehyde3-phosphate in the cytosol. Tryptophan Synthase (EC 4.2.1.20), encoded by spsy:AZE41_00485 or spor:SporoP33_08185.
- D-Serine → NH3 + Pyruvate in the cytosol. D-Serine Ammonia-Lyase (EC 4.3.1.18), encoded by vsp:VS_II0035 or gtn:GTNG_1833.
- H2O + Cystathionine → NH3 + L-Cysteine + 2-Oxobutyrate in the cytosol. Cystathionine gamma-lyase (EC 4.4.1.1), encoded by rst:ATY39_01120.
- Creatine + H2O → Urea + Sarcosine in the cytosol. Creatine amidinohydrolase (EC 3.5.3.3), encoded by aru:ASPU41_21240 or mamo:A6B35_32655.
- O2 + Sarcosine + H2O → H2O2 + Formaldehyde + Glycine in the cytosol. SARCOX-RXN (EC 1.5.3.1), encoded by vhl:BME96_15685 or aft:BBF96_03195 or psyt:DSAG12_02398 or vir:X953_15975.

Subsystem: Glycine, serine and threonine metabolism